# RNA polymerase - Rathayibacter sp. VKM Ac-2759
KEGG pathway rath03020
Organism: Rathayibacter sp. VKM Ac-2759 (Prokaryotes > Bacteria > Actinomycetota > Rathayibacter)
The steps and any description are KEGG's general ones. This genome's genes are matched to them by orthology.
Only part of this genome's gene assignments is listed here.
Class: Genetic Information Processing > Transcription

[Genes]
  rpoB (GSU68_13850): DNA-directed RNA polymerase subunit beta [K03043; EC 2.7.7.6]
